# Bostr.2570s0008 targets

Organism: Boechera stricta
Source: PlantRegMap
Method: promoter motif matches that lie in conserved elements or pass the FunTFBS conservation filter

Targets with a functional binding site (FunTFBS) (49):
Bostr.3359s0168 Bostr.7128s0007 Bostr.2902s0131 Bostr.13129s0411 Bostr.11793s0067 Bostr.23794s0675 Bostr.3640s0005 Bostr.30275s0234 Bostr.13671s0351 Bostr.26833s0233 Bostr.13671s0350 Bostr.26527s0169 Bostr.13158s0259 Bostr.22252s0124 Bostr.19424s0892 Bostr.27895s0053 Bostr.7867s1288 Bostr.3359s0115 Bostr.0568s0297 Bostr.3640s0025 Bostr.5763s0045 Bostr.22252s0067 Bostr.7128s0538 Bostr.26833s0772 Bostr.18473s0357
Bostr.7867s0038 Bostr.12659s0177 Bostr.23794s0564 Bostr.29044s0064 Bostr.27991s0059 Bostr.3640s0006 Bostr.19424s0990 Bostr.22252s0303 Bostr.26527s0119 Bostr.18351s0290 Bostr.13129s0215 Bostr.5022s0135 Bostr.3640s0026 Bostr.7867s0873 Bostr.7867s1071 Bostr.9081s0002 Bostr.14881s0001 Bostr.6251s0128 Bostr.19424s0557 Bostr.25993s0080 Bostr.29827s0155 Bostr.25463s0317 Bostr.18351s0172 Bostr.19424s0991

Targets with a motif in a conserved element (88):
Bostr.7867s1189, Bostr.25993s0339, Bostr.13158s0128, Bostr.13129s0427, Bostr.18473s0373, Bostr.2902s0324, Bostr.0124s0186, Bostr.10273s0222, Bostr.0556s0493, Bostr.7903s0098, Bostr.26675s0394, Bostr.19046s0004, Bostr.10273s0487, Bostr.13129s0008, Bostr.26675s0093, Bostr.10689s0039, Bostr.23794s0269, Bostr.26527s0442, Bostr.25219s0301, Bostr.13129s0214, Bostr.28625s0271, Bostr.13129s0009, Bostr.7867s0370, Bostr.6758s0026, Bostr.13129s0413,
Bostr.6864s0236, Bostr.25542s0226, Bostr.19424s0268, Bostr.2902s0367, Bostr.23794s0270, Bostr.12659s0058, Bostr.0124s0105, Bostr.19424s1150, Bostr.2902s0349, Bostr.28625s0036, Bostr.16335s0015, Bostr.12659s0021, Bostr.19424s0262, Bostr.10273s0129, Bostr.13158s0077, Bostr.20055s0044, Bostr.12659s0020, Bostr.2570s0271, Bostr.3053s0004, Bostr.27991s0066, Bostr.6864s0077, Bostr.2902s0076, Bostr.25219s0107, Bostr.10199s0091, Bostr.5325s0099,
Bostr.13158s0170, Bostr.15697s0383, Bostr.23794s0837, Bostr.7867s0371, Bostr.25993s0101, Bostr.7867s0730, Bostr.26527s0196, Bostr.23997s0026, Bostr.30275s0281, Bostr.20903s0086, Bostr.22252s0130, Bostr.12290s0003, Bostr.25993s0331, Bostr.26527s0183, Bostr.10273s0292, Bostr.7128s0479, Bostr.26675s0253, Bostr.26675s0337, Bostr.15697s0305, Bostr.28625s0279, Bostr.15697s0022, Bostr.25463s0137, Bostr.20129s0232, Bostr.3288s0109, Bostr.7200s0187,
Bostr.26833s0281, Bostr.20129s0294, Bostr.26527s0441, Bostr.5763s0055, Bostr.30275s0112, Bostr.3053s0005, Bostr.12302s0019, Bostr.7128s0257, Bostr.5224s0008, Bostr.2902s0366, Bostr.30275s0276, Bostr.18473s0293, Bostr.7867s0399
